# Glycerophospholipid metabolism - Helicobacter suis
KEGG pathway hsh00564
Organism: Helicobacter suis (Prokaryotes > Bacteria > Campylobacterota > Helicobacter)
Genes are placed on KEGG's reference pathway by orthology. The organism may not use every step.
Class: Metabolism > Lipid metabolism

Phosphatidylethanolamine (PE) biosynthesis, PA => PS => PE (module M00093, complete in this genome):
1) Phosphatidate => CDP-diacylglycerol. CTP + Phosphatidate <=> Diphosphate + CDP-diacylglycerol (R01799, EC 2.7.7.41). Catalysed by phosphatidate cytidylyltransferase: cdsA (NHP194022_02030).
2) CDP-diacylglycerol => Phosphatidylserine. CDP-diacylglycerol + L-Serine <=> CMP + Phosphatidylserine (R01800, EC 2.7.8.8). Catalysed by CDP-diacylglycerol---serine O-phosphatidyltransferase: pssA (NHP194022_10770).
3) Phosphatidylserine => Phosphatidylethanolamine. Phosphatidylserine <=> Phosphatidylethanolamine + CO2 (R02055, EC 4.1.1.65). Catalysed by phosphatidylserine decarboxylase: psd (NHP194022_02780).

Further reactions:
  1,2-Diacyl-sn-glycerol => Phosphatidate. ATP + 1,2-Diacyl-sn-glycerol <=> ADP + Phosphatidate (R02240, EC 2.7.1.107). Catalysed by diacylglycerol kinase (ATP): dgkA (NHP194022_13880).
  Phosphatidylcholine => 1-Acyl-sn-glycero-3-phosphocholine. Phosphatidylcholine + H2O <=> 1-Acyl-sn-glycero-3-phosphocholine + Fatty acid (R01315, EC 3.1.1.4). Catalysed by phospholipase A1/A2: NHP194022_05470.
  Phosphatidylcholine => 2-Acyl-sn-glycero-3-phosphocholine. Phosphatidylcholine + H2O <=> 2-Acyl-sn-glycero-3-phosphocholine + Fatty acid (R01316, EC 3.1.1.32). Catalysed by phospholipase A1/A2: NHP194022_05470.
  sn-Glycerol 3-phosphate <=> Glycerone phosphate. sn-Glycerol 3-phosphate + NAD+ <=> Glycerone phosphate + NADH + H+ (R00842, EC 1.1.1.94). Catalysed by glycerol-3-phosphate dehydrogenase (NAD(P)+): gpsA (NHP194022_02380).
  1-Acyl-sn-glycerol 3-phosphate => Phosphatidate. Phosphatidate + CoA <=> 1-Acyl-sn-glycerol 3-phosphate + Acyl-CoA (R02241, EC 2.3.1.51). Catalysed by 1-acyl-sn-glycerol-3-phosphate acyltransferase: plsC (NHP194022_07460).
  sn-Glycerol 3-phosphate <=> Glycerone phosphate. sn-Glycerol 3-phosphate + NADP+ <=> Glycerone phosphate + NADPH + H+ (R00844, EC 1.1.1.94). Catalysed by glycerol-3-phosphate dehydrogenase (NAD(P)+): gpsA.
  sn-Glycerol 3-phosphate => 1-Acyl-sn-glycerol 3-phosphate. Acyl phosphate + sn-Glycerol 3-phosphate <=> 1-Acyl-sn-glycerol 3-phosphate + Orthophosphate (R12241, EC 2.3.1.275). Catalysed by acyl phosphate:glycerol-3-phosphate acyltransferase: plsY (NHP194022_03910).
  Phosphatidylserine => 2-Acyl-sn-glycero-3-phosphoserine. Phosphatidylserine + H2O <=> 2-Acyl-sn-glycero-3-phosphoserine + Fatty acid (R04034, EC 3.1.1.32). Catalysed by phospholipase A1/A2: NHP194022_05470.
  Phosphatidylethanolamine => 1-Acyl-sn-glycero-3-phosphoethanolamine. Phosphatidylethanolamine + H2O <=> 1-Acyl-sn-glycero-3-phosphoethanolamine + Fatty acid (R02053, EC 3.1.1.4). Catalysed by phospholipase A1/A2: NHP194022_05470.
  Phosphatidylethanolamine => 2-Acyl-sn-glycero-3-phosphoethanolamine. Phosphatidylethanolamine + H2O <=> 2-Acyl-sn-glycero-3-phosphoethanolamine + Fatty acid (R02054, EC 3.1.1.32). Catalysed by phospholipase A1/A2: NHP194022_05470.
  CDP-diacylglycerol => Phosphatidylglycerophosphate. CDP-diacylglycerol + sn-Glycerol 3-phosphate <=> CMP + Phosphatidylglycerophosphate (R01801, EC 2.7.8.5). Catalysed by CDP-diacylglycerol---glycerol-3-phosphate 3-phosphatidyltransferase: pgsA (NHP194022_15090).
  Phosphatidylglycerophosphate => Phosphatidylglycerol. Phosphatidylglycerophosphate + H2O <=> Phosphatidylglycerol + Orthophosphate (R02029, EC 3.1.3.27). Catalysed by phosphatidylglycerophosphatase A: pgpA (NHP194022_02270).

Modules complete in this genome:
  Phosphatidylethanolamine (PE) biosynthesis, PA => PS => PE (M00093)
